Heme A biosynthesis in Ruegeria halocynthiae

Class: Porphyrin-containing compound metabolism. Proteins placed by automatic annotation (unreviewed entries).

Sub-pathway: heme A from heme O
Step 1 of 1: heme a synthase (EC 1.17.99.9). Genes: ctaA (SAMN05444358_101626, A0A1H2SXP4)
  Fe(II)-heme o + 2 A + H2O = Fe(II)-heme a + 2 AH2 [RHEA:63388]
